Organism: Amycolatopsis pretoriensis. Proteins placed by automatic annotation (unreviewed entries).

Member: phosphatidylglycerol--prolipoprotein diacylglyceryl transferase (EC 2.5.1.145). Genes: lgt (SAMN05421837_107103, A0A1H5R8R3)
  L-cysteinyl-[prolipoprotein] + a 1,2-diacyl-sn-glycero-3-phospho-(1'-sn-glycerol) = an S-1,2-diacyl-sn-glyceryl-L-cysteinyl-[prolipoprotein] + sn-glycerol 1-phosphate + H(+) [RHEA:56712]

Pathway: lipoprotein biosynthesis (diacylglyceryl transfer) (protein modification) in Amycolatopsis pretoriensis.
